Serine biosynthesis in Mesorhizobium japonicum MAFF 303099

Genome GCF_000009625.1 (Alphaproteobacteria); 4 of 4 orthologous groups present.

- SerA, Phosphoglycerate dehydrogenase (COG0111; EC 1.1.1.95): MAFF_RS05250 (WP_010909843.1, 341 aa), MAFF_RS09390 (WP_010910663.1, 343 aa), MAFF_RS14215 (WP_032933788.1, 326 aa), MAFF_RS16255 (WP_010912015.1, 533 aa), MAFF_RS22505 (WP_010913270.1, 313 aa), MAFF_RS28780 (WP_010914533.1, 307 aa), MAFF_RS29680 (WP_044549643.1, 346 aa), MAFF_RS35755 (WP_010915863.1, 338 aa), MAFF_RS40660 (WP_010912660.1, 123 aa), MAFF_RS40665 (WP_010912661.1, 217 aa)
- SerC, Phosphoserine aminotransferase (COG1932; EC 2.6.1.52): MAFF_RS16260 (WP_010912016.1, 391 aa)
- SerB, Phosphoserine phosphatase (COG0560; EC 3.1.3.3): MAFF_RS06935 (WP_080512038.1, 295 aa)
- GlyA, Glycine/serine hydroxymethyltransferase (COG0112; EC 2.1.2.1): MAFF_RS25015 (WP_044549102.1, 445 aa), MAFF_RS34130 (WP_010915590.1, 437 aa)
